Rptor
Organism: Mus musculus (translated from human by orthology)
Evidence: text mining, prediction, high-throughput screens or automatic expansion of pathway diagrams; not curated as such by hand
Identifier: Q8K4Q0
Protein name: Regulatory-associated protein of mTOR

Text-mined or predicted regulation:
Phosphorylation at Ser696 by Ins1 [REACH; PMID 21325048]; Ins2 [REACH; PMID 21325048]
Phosphorylation at Ser719 by Tfrc [REACH; PMID 23317821]
Phosphorylation at Ser721 by Tfrc [REACH; PMID 23317821]
Phosphorylation at Ser722 by Tfrc [REACH; PMID 23317821]
Phosphorylation at Ser792 by Ifng [REACH; PMID 19295495]; Nuak1 [REACH; PMID 29106388]; Cpox [REACH; PMID 27396756]; Rptor [REACH; PMID 25361081]; Lrp6 [REACH; PMID 23302227]; Tsc2 [REACH; PMID 23116773]; Map4k4 [REACH; PMID 23924694]; Ror1 [REACH; PMID 31949551]; Oxt [REACH; PMID 23410756]; Gast [REACH; PMID 28109268]; Atg7 [Sparser; PMID 32577608]
Phosphorylation at Ser859 by Dapk2 [RLIMS-P; PMID 25361081]; Rptor [REACH; PMID 25361081]
Phosphorylation at Ser863 by Rheb [REACH; PMID 24712647, 27127460, 31794280]; Rptor [REACH; PMID 22570334, 25361081]; Ins1 [REACH, Sparser; PMID 21179025, 25242279]; Ins2 [REACH, Sparser; PMID 21179025, 25242279]; Gh1 [REACH; PMID 22570334]; Gpi [REACH, Sparser; PMID 26588989]; Snrk [REACH; PMID 23520131]